Organism: Permianibacter aggregans HW001, genome GCF_009756665.1 (Gammaproteobacteria); 1 of 12 orthologous groups of one pathway present.

- TadD, Flp/Tad pilus assembly pilotin TadD, contains TPR repeats (COG5010): E2H98_RS09180 (WP_133592246.1, 447 aa), E2H98_RS10595 (WP_133589422.1, 217 aa), E2H98_RS10660 (WP_133589398.1, 922 aa), E2H98_RS10680 (WP_162848158.1, 800 aa), E2H98_RS14190 (WP_133590375.1, 650 aa)
Not found in this genome: CpaA (COG4960), CpaB (COG3745), CpaC (COG4964), CpaE (COG4963), CpaF (COG4962), Flp (COG3847), RcpB (COG6008), TadB (COG4965), TadC (COG2064), TadE (COG4961), TadF (COG6007)

Pathway or system: Flp/Tad pili.
